CTP biosynthesis via de novo pathway in Volvox carteri f. nagariensis

Class: Pyrimidine metabolism. Proteins placed by automatic annotation (unreviewed entries).

Sub-pathway: CTP from UDP
Step 2 of 2: CTP synthase (glutamine hydrolyzing) (EC 6.3.4.2). Genes: VOLCADRAFT_84560 (D8UJ34)
  UTP + L-glutamine + ATP + H2O = CTP + L-glutamate + ADP + phosphate + 2 H(+) [RHEA:26426]

Not placed at a step:
Other members. Genes: VOLCADRAFT_84579 (D8UJ71)
